L-histidine biosynthesis in Gracilibacillus thailandensis

Class: Amino-acid biosynthesis. Proteins placed by automatic annotation (unreviewed entries).

Sub-pathway: L-histidine from 5-phospho-alpha-D-ribose 1-diphosphate
Step 1 of 9: ATP phosphoribosyltransferase (EC 2.4.2.17). Genes: hisG (GH885_18775, A0A6N7R575)
  1-(5-phospho-beta-D-ribosyl)-ATP + diphosphate = 5-phospho-alpha-D-ribose 1-diphosphate + ATP [RHEA:18473]
Step 3 of 9: phosphoribosyl-AMP cyclohydrolase (EC 3.5.4.19); phosphoribosyl-ATP diphosphatase (EC 3.6.1.31). Genes: hisI (GH885_18750, A0A6N7R5D7)
  1-(5-phospho-beta-D-ribosyl)-5'-AMP + H2O = 1-(5-phospho-beta-D-ribosyl)-5-[(5-phospho-beta-D-ribosylamino)methylideneamino]imidazole-4-carboxamide [RHEA:20049]
  1-(5-phospho-beta-D-ribosyl)-ATP + H2O = 1-(5-phospho-beta-D-ribosyl)-5'-AMP + diphosphate + H(+) [RHEA:22828]
Step 5 of 9: imidazole glycerol-phosphate synthase (EC 4.3.2.10). Genes: hisF (GH885_18755, A0A6N7R537)
  5-[(5-phospho-1-deoxy-D-ribulos-1-ylimino)methylamino]-1-(5-phospho-beta-D-ribosyl)imidazole-4-carboxamide + L-glutamine = D-erythro-1-(imidazol-4-yl)glycerol 3-phosphate + 5-amino-1-(5-phospho-beta-D-ribosyl)imidazole-4-carboxamide + L-glutamate + H(+) [RHEA:24793]
Step 5 of 9: imidazole glycerol-phosphate synthase (EC 4.3.2.10); glutaminase (EC 3.5.1.2). Genes: hisH (GH885_18760, A0A6N7R536)
  5-[(5-phospho-1-deoxy-D-ribulos-1-ylimino)methylamino]-1-(5-phospho-beta-D-ribosyl)imidazole-4-carboxamide + L-glutamine = D-erythro-1-(imidazol-4-yl)glycerol 3-phosphate + 5-amino-1-(5-phospho-beta-D-ribosyl)imidazole-4-carboxamide + L-glutamate + H(+) [RHEA:24793]
  L-glutamine + H2O = L-glutamate + NH4(+) [RHEA:15889]
Step 6 of 9: imidazoleglycerol-phosphate dehydratase (EC 4.2.1.19). Genes: hisB (GH885_18765, A0A6N7R532)
  D-erythro-1-(imidazol-4-yl)glycerol 3-phosphate = 3-(imidazol-4-yl)-2-oxopropyl phosphate + H2O [RHEA:11040]
Step 7 of 9: histidinol-phosphate transaminase (EC 2.6.1.9). Genes: hisC (GH885_16255, A0A6N7R3T1)
  L-histidinol phosphate + 2-oxoglutarate = 3-(imidazol-4-yl)-2-oxopropyl phosphate + L-glutamate [RHEA:23744]
Step 8 of 9: histidinol-phosphatase (EC 3.1.3.15). Genes: hisJ (GH885_18785, A0A6N7R555)
  L-histidinol phosphate + H2O = L-histidinol + phosphate [RHEA:14465]
Step 9 of 9: histidinol dehydrogenase (EC 1.1.1.23). Genes: hisD (GH885_18770, A0A6N7R5D5)
  L-histidinol + 2 NAD(+) + H2O = L-histidine + 2 NADH + 3 H(+) [RHEA:20641]

Not placed at a step:
Other members. Genes: hisZ (GH885_18780, A0A6N7R586)
